A KEGG organism pathway
Organism: Lichenostomus cassidix (helmeted honeyeater)
Genes are placed on KEGG's reference pathway by orthology. The organism may not use every step.
Only part of this genome's gene assignments is listed here.

Reactions:
- 4-Maleylacetoacetate <=> 4-Fumarylacetoacetate (R03181, EC 5.2.1.2). Catalysed by maleylacetoacetate isomerase: GSTZ1 (146436107).
- L-Noradrenaline => L-Adrenaline. S-Adenosyl-L-methionine + L-Noradrenaline <=> S-Adenosyl-L-homocysteine + L-Adrenaline (R02533, EC 2.1.1.28). Catalysed by phenylethanolamine N-methyltransferase: PNMT (146426645).
- 3,4-Dihydroxyphenylacetate => Homovanillate. S-Adenosyl-L-methionine + 3,4-Dihydroxyphenylacetate <=> S-Adenosyl-L-homocysteine + Homovanillate (R03304, EC 2.1.1.6). Catalysed by catechol O-methyltransferase: COMT (146430280), TOMT (146445417).
- 5,6-Dihydroxyindole-2-carboxylate => 5,6-Indolequinone-2-carboxylic acid. 2 5,6-Dihydroxyindole-2-carboxylate + Oxygen <=> 2 5,6-Indolequinone-2-carboxylic acid + 2 H2O (R08965, EC 1.14.18.-). Catalysed by tyrosinase-related protein 1: TYRP1 (146424799).
- Tyramine => 4-Hydroxyphenylacetaldehyde. Tyramine + H2O + Oxygen <=> 4-Hydroxyphenylacetaldehyde + Ammonia + Hydrogen peroxide (R02382, EC 1.4.3.21). Catalysed by primary-amine oxidase: LOC146426544 (146426544), LOC146426545 (146426545).
- Gentisate aldehyde => 2,5-Dihydroxybenzoate. 2,5-Dihydroxybenzoate + Hydrogen peroxide <=> Gentisate aldehyde + Oxygen + H2O (R02657, EC 1.2.3.1). Catalysed by aldehyde oxidase: AOX1 (146434515).
- Dopamine => 3,4-Dihydroxyphenylacetaldehyde. Dopamine + H2O + Oxygen <=> 3,4-Dihydroxyphenylacetaldehyde + Ammonia + Hydrogen peroxide (R04300, EC 1.4.3.21). Catalysed by primary-amine oxidase: LOC146426544, LOC146426545.
- Dopamine => 3-Methoxytyramine. S-Adenosyl-L-methionine + Dopamine <=> S-Adenosyl-L-homocysteine + 3-Methoxytyramine (R04301, EC 2.1.1.6). Catalysed by catechol O-methyltransferase: COMT, TOMT.
- 3,4-Dihydroxymandelate <=> 3-Methoxy-4-hydroxymandelate. S-Adenosyl-L-methionine + 3,4-Dihydroxymandelate <=> S-Adenosyl-L-homocysteine + 3-Methoxy-4-hydroxymandelate (R04887, EC 2.1.1.6). Catalysed by catechol O-methyltransferase: COMT, TOMT.
- L-Noradrenaline => L-Normetanephrine. S-Adenosyl-L-methionine + L-Noradrenaline <=> S-Adenosyl-L-homocysteine + L-Normetanephrine (R02534, EC 2.1.1.6). Catalysed by catechol O-methyltransferase: COMT, TOMT.
- L-Adrenaline => L-Metanephrine. S-Adenosyl-L-methionine + L-Adrenaline <=> S-Adenosyl-L-homocysteine + L-Metanephrine (R02920, EC 2.1.1.6). Catalysed by catechol O-methyltransferase: COMT, TOMT.
- 3,4-Dihydroxyphenylethyleneglycol => 3-Methoxy-4-hydroxyphenylethyleneglycol. S-Adenosyl-L-methionine + 3,4-Dihydroxyphenylethyleneglycol <=> S-Adenosyl-L-homocysteine + 3-Methoxy-4-hydroxyphenylethyleneglycol (R04881, EC 2.1.1.6). Catalysed by catechol O-methyltransferase: COMT, TOMT.

The pathway described above: Tyrosine metabolism - Lichenostomus cassidix (helmeted honeyeater)
KEGG pathway lcai00350
Class: Metabolism > Amino acid metabolism

Modules complete in this genome:
- Catecholamine biosynthesis, tyrosine => dopamine => noradrenaline => adrenaline (M00042)
